Tetrahydrofolate interconversion in Pseudochelatococcus contaminans

Class: One-carbon metabolism. Proteins placed by automatic annotation (unreviewed entries).

Member: glycine hydroxymethyltransferase (EC 2.1.2.1); D-alanine 2-hydroxymethyltransferase (EC 2.1.2.7). Genes: glyA (FHS81_002411, A0A7W5Z5P5)
  (6R)-5,10-methylene-5,6,7,8-tetrahydrofolate + glycine + H2O = (6S)-5,6,7,8-tetrahydrofolate + L-serine [RHEA:15481]
  (6R)-5,10-methylene-5,6,7,8-tetrahydrofolate + D-alanine + H2O = 2-methylserine + (6S)-5,6,7,8-tetrahydrofolate [RHEA:10064]
Member: methylenetetrahydrofolate reductase (NADH) (EC 1.5.1.54); methylenetetrahydrofolate reductase [NAD(P)H] (EC 1.5.1.20). Genes: FHS81_000720 (A0A7W5Z2X2)
  (6S)-5-methyl-5,6,7,8-tetrahydrofolate + NAD(+) = (6R)-5,10-methylene-5,6,7,8-tetrahydrofolate + NADH + H(+) [RHEA:19821]
Member: methylenetetrahydrofolate dehydrogenase (NADP(+)) (EC 1.5.1.5); methenyltetrahydrofolate cyclohydrolase (EC 3.5.4.9). Genes: folD (FHS81_001628, A0A7W5Z3M3)
  (6R)-5,10-methylene-5,6,7,8-tetrahydrofolate + NADP(+) = (6R)-5,10-methenyltetrahydrofolate + NADPH [RHEA:22812]
  (6R)-5,10-methenyltetrahydrofolate + H2O = (6R)-10-formyltetrahydrofolate + H(+) [RHEA:23700]
